A KEGG organism pathway
Organism: Abyssogena phaseoliformis symbiont (Prokaryotes > Bacteria > other Gammaproteobacteria > unclassified Gammaproteobacteria)
Projected from a reference pathway through KEGG orthologs, so not all of it need apply to this organism.

[Genes]
* rpoB (CVPH_0983): DNA-directed RNA polymerase subunit beta [K03043; EC 2.7.7.6]
* rpoC (CVPH_0982): DNA-directed RNA polymerase subunit beta' [K03046; EC 2.7.7.6]
* rpoA (CVPH_1228): DNA-directed RNA polymerase alpha subunit [K03040; EC 2.7.7.6]
* rpoZ (CVPH_0356): DNA-directed RNA polymerase omega subunit [K03060; EC 2.7.7.6]

The pathway described above: RNA polymerase - Abyssogena phaseoliformis symbiont
KEGG pathway aphf03020
Class: Genetic Information Processing > Transcription
